L-lysine biosynthesis via DAP pathway in Phenylobacterium zucineum HLK1

Class: Amino-acid biosynthesis. Proteins placed by automatic annotation (unreviewed entries).

Sub-pathway: (S)-tetrahydrodipicolinate from L-aspartate
Step 1 of 4: aspartate kinase (EC 2.7.2.4). Genes: ask (PHZ_c0841, B4RGD1)
  L-aspartate + ATP = 4-phospho-L-aspartate + ADP [RHEA:23776]
Step 2 of 4: aspartate-semialdehyde dehydrogenase (EC 1.2.1.11). Genes: asd (PHZ_c0099, B4RCB4)
  L-aspartate 4-semialdehyde + phosphate + NADP(+) = 4-phospho-L-aspartate + NADPH + H(+) [RHEA:24284]
Step 4 of 4: 4-hydroxy-tetrahydrodipicolinate reductase (EC 1.17.1.8). Genes: dapB (PHZ_c3421, B4RC37)
  (S)-2,3,4,5-tetrahydrodipicolinate + NADP(+) + H2O = (2S,4S)-4-hydroxy-2,3,4,5-tetrahydrodipicolinate + NADPH + H(+) [RHEA:35331]
  (S)-2,3,4,5-tetrahydrodipicolinate + NAD(+) + H2O = (2S,4S)-4-hydroxy-2,3,4,5-tetrahydrodipicolinate + NADH + H(+) [RHEA:35323]

Sub-pathway: L-lysine from DL-2,6-diaminopimelate
Step 1 of 1: diaminopimelate decarboxylase (EC 4.1.1.20). Genes: lysA (PHZ_c0634, B4RFG7)
  meso-2,6-diaminopimelate + H(+) = L-lysine + CO2 [RHEA:15101]

Sub-pathway: LL-2,6-diaminopimelate from (S)-tetrahydrodipicolinate (succinylase route)
Step 1 of 3: 2,3,4,5-tetrahydropyridine-2,6-dicarboxylate N-succinyltransferase (EC 2.3.1.117). Genes: dapD (PHZ_c0384, B4RDU9)
  (S)-2,3,4,5-tetrahydrodipicolinate + succinyl-CoA + H2O = (S)-2-succinylamino-6-oxoheptanedioate + CoA [RHEA:17325]
